Pathway: O-Antigen nucleotide sugar biosynthesis - Thermodesulfovibrio obliviosus
KEGG pathway tob00541
Organism: Thermodesulfovibrio obliviosus (Prokaryotes > Bacteria > Nitrospirota > Thermodesulfovibrio)
Projected from a reference pathway through KEGG orthologs, so not all of it need apply to this organism.
Only part of this genome's gene assignments is listed here.
Class: Metabolism > Glycan biosynthesis and metabolism

dTDP-L-Rha biosynthesis, Glc-1P => dTDP-L-Rha (module M00793, complete in this genome):
1. D-Glucose 1-phosphate => dTDP-glucose. dTTP + D-Glucose 1-phosphate <=> Diphosphate + dTDP-glucose (R02328, EC 2.7.7.24). Catalysed by glucose-1-phosphate thymidylyltransferase: rfbA (V4D31_02470).
2. dTDP-glucose => dTDP-4-oxo-6-deoxy-D-glucose. Reaction R06513.
3. dTDP-4-oxo-6-deoxy-D-glucose <=> dTDP-4-dehydro-beta-L-rhamnose (R06514, EC 5.1.3.13). Catalysed by dTDP-4-dehydrorhamnose 3,5-epimerase: rfbC (V4D31_02475).
4. dTDP-4-dehydro-beta-L-rhamnose => dTDP-L-rhamnose. dTDP-L-rhamnose + NADP+ <=> dTDP-4-dehydro-beta-L-rhamnose + NADPH + H+ (R02777, EC 1.1.1.133). Catalysed by dTDP-4-dehydrorhamnose reductase: rfbD (V4D31_02485).

ADP-LDmanHep biosynthesis, sedoheptulose-7P => ADP-LDmanHep (module M00064, partly present):
1. Sedoheptulose 7-phosphate <=> D-glycero-beta-D-manno-Heptose 7-phosphate (R05645, EC 5.3.1.28). Catalysed by D-sedoheptulose 7-phosphate isomerase: V4D31_03850.
2. D-glycero-beta-D-manno-Heptose 7-phosphate => D-glycero-beta-D-manno-Heptose 1,7-bisphosphate. ATP + D-glycero-beta-D-manno-Heptose 7-phosphate <=> ADP + D-glycero-beta-D-manno-Heptose 1,7-bisphosphate (R05646, EC 2.7.1.167). Catalysed by D-glycero-beta-D-manno-heptose-7-phosphate kinase: rfaE1 (V4D31_00320).
3. D-glycero-beta-D-manno-Heptose 1,7-bisphosphate => D-glycero-beta-D-manno-Heptose 1-phosphate. Reaction R05647.
4. D-glycero-beta-D-manno-Heptose 1-phosphate => ADP-D-glycero-beta-D-manno-heptose. Reaction R05644.
5. ADP-D-glycero-beta-D-manno-heptose <=> ADP-L-glycero-beta-D-manno-heptose (R05176, EC 5.1.3.20). Catalysed by ADP-L-glycero-D-manno-heptose 6-epimerase: rfaD (V4D31_01300).

CMP-KDO biosynthesis, ribulose-5P => CMP-KDO (module M00063, partly present):
1. D-Ribulose 5-phosphate <=> D-Arabinose 5-phosphate. Reaction R01530.
2. D-Arabinose 5-phosphate => 3-Deoxy-D-manno-octulosonate 8-phosphate. 3-Deoxy-D-manno-octulosonate 8-phosphate + Orthophosphate <=> Phosphoenolpyruvate + D-Arabinose 5-phosphate + H2O (R03254, EC 2.5.1.55). Catalysed by 2-dehydro-3-deoxyphosphooctonate aldolase (KDO 8-P synthase): kdsA (V4D31_02340).
3. 3-Deoxy-D-manno-octulosonate 8-phosphate => 3-Deoxy-D-manno-octulosonate. Reaction R03350.
4. 3-Deoxy-D-manno-octulosonate => CMP-3-deoxy-D-manno-octulosonate. CTP + 3-Deoxy-D-manno-octulosonate <=> Diphosphate + CMP-3-deoxy-D-manno-octulosonate (R03351, EC 2.7.7.38). Catalysed by 3-deoxy-manno-octulosonate cytidylyltransferase (CMP-KDO synthetase): kdsB (V4D31_09435).

Further reactions:
  Sedoheptulose 7-phosphate <=> D-glycero-alpha-D-manno-Heptose 7-phosphate (R09769, EC 5.3.1.28). Catalysed by D-sedoheptulose 7-phosphate isomerase: V4D31_03850.
  D-Glucose 1-phosphate <=> UDP-glucose. UTP + D-Glucose 1-phosphate <=> Diphosphate + UDP-glucose (R00289, EC 2.7.7.9). Catalysed by UTP--glucose-1-phosphate uridylyltransferase: galU (V4D31_03945).
  N-Acetyl-alpha-D-glucosamine 1-phosphate => UDP-N-acetyl-alpha-D-glucosamine. UTP + N-Acetyl-alpha-D-glucosamine 1-phosphate <=> Diphosphate + UDP-N-acetyl-alpha-D-glucosamine (R00416, EC 2.7.7.23). Catalysed by bifunctional UDP-N-acetylglucosamine pyrophosphorylase / glucosamine-1-phosphate N-acetyltransferase: glmU (V4D31_00660).

Modules complete in this genome:
  dTDP-L-Rha biosynthesis, Glc-1P => dTDP-L-Rha (M00793)
